Pathway: Streptomycin biosynthesis - Latilactobacillus graminis
KEGG pathway lgm00521
Organism: Latilactobacillus graminis (Prokaryotes > Bacteria > Bacilli > Latilactobacillus)
Derived from the reference map by orthology, which does not show that the pathway is active here.
Class: Metabolism > Biosynthesis of other secondary metabolites

dTDP-L-Rha biosynthesis, Glc-1P => dTDP-L-Rha (module M00793, complete in this genome)
1) D-Glucose 1-phosphate => dTDP-glucose. dTTP + D-Glucose 1-phosphate <=> Diphosphate + dTDP-glucose (R02328, EC 2.7.7.24). Catalysed by glucose-1-phosphate thymidylyltransferase: rfbA (LG542_02145).
2) dTDP-glucose => dTDP-4-oxo-6-deoxy-D-glucose. dTDP-glucose <=> dTDP-4-oxo-6-deoxy-D-glucose + H2O (R06513, EC 4.2.1.46). Catalysed by dTDP-glucose 4,6-dehydratase: rfbB (LG542_02160).
3) dTDP-4-oxo-6-deoxy-D-glucose <=> dTDP-4-dehydro-beta-L-rhamnose (R06514, EC 5.1.3.13). Catalysed by dTDP-4-dehydrorhamnose 3,5-epimerase: rfbC (LG542_02155).
4) dTDP-4-dehydro-beta-L-rhamnose => dTDP-L-rhamnose. dTDP-L-rhamnose + NADP+ <=> dTDP-4-dehydro-beta-L-rhamnose + NADPH + H+ (R02777, EC 1.1.1.133). Catalysed by dTDP-4-dehydrorhamnose reductase: rfbD (LG542_02180).

Further reactions
- D-Glucose 1-phosphate <=> D-Glucose 6-phosphate (R08639, EC 5.4.2.2). Catalysed by phosphoglucomutase: LG542_06640.
- 1D-myo-Inositol 3-phosphate => myo-Inositol. 1D-myo-Inositol 3-phosphate + H2O <=> myo-Inositol + Orthophosphate (R01187, EC 3.1.3.25). Catalysed by myo-inositol-1(or 4)-monophosphatase: LG542_00720, LG542_05545.
- D-Glucose => D-Glucose 6-phosphate. ATP + D-Glucose <=> ADP + D-Glucose 6-phosphate (R00299, EC 2.7.1.2). Catalysed by glucokinase: LG542_03255.

Modules complete in this genome
- dTDP-L-Rha biosynthesis, Glc-1P => dTDP-L-Rha (M00793)
